MapMan bin: Protein modification > lipidation > Cys-linked prenylation > type-I protein prenyltransferase heterodimer
Species: Lactuca sativa
Database: MapMan bin assignment (PLAZA 5.0)
Identifier: 18.3.2.1
Parent bin: Protein modification > lipidation > Cys-linked prenylation
Child terms with annotated genes: Protein modification > lipidation > Cys-linked prenylation > type-I protein prenyltransferase heterodimer > subunit alpha (2); Protein modification > lipidation > Cys-linked prenylation > type-I protein prenyltransferase heterodimer > subunit beta (2)

Protein modification > lipidation > Cys-linked prenylation > type-I protein prenyltransferase heterodimer > subunit alpha (2):
- Lsat_1_v5_gn_6_55280
- Lsat_1_v5_gn_9_14160

Protein modification > lipidation > Cys-linked prenylation > type-I protein prenyltransferase heterodimer > subunit beta (2):
Lsat_1_v5_gn_2_92181, Lsat_1_v5_gn_2_119720
